Tetrahydrofolate interconversion in Corynebacterium spheniscorum

Class: One-carbon metabolism. Proteins placed by automatic annotation (unreviewed entries).

Member: glycine hydroxymethyltransferase (EC 2.1.2.1). Genes: glyA (SAMN05660282_00952, A0A1I2S5U1)
  (6R)-5,10-methylene-5,6,7,8-tetrahydrofolate + glycine + H2O = (6S)-5,6,7,8-tetrahydrofolate + L-serine [RHEA:15481]
Member: methylenetetrahydrofolate reductase (NADH) (EC 1.5.1.54); methylenetetrahydrofolate reductase [NAD(P)H] (EC 1.5.1.20). Genes: SAMN05660282_01292 (A0A1I2SXG8)
  (6S)-5-methyl-5,6,7,8-tetrahydrofolate + NAD(+) = (6R)-5,10-methylene-5,6,7,8-tetrahydrofolate + NADH + H(+) [RHEA:19821]
Member: formate--tetrahydrofolate ligase (EC 6.3.4.3). Genes: fhs (SAMN05660282_01258, A0A1I2T262)
  (6S)-5,6,7,8-tetrahydrofolate + formate + ATP = (6R)-10-formyltetrahydrofolate + ADP + phosphate [RHEA:20221]
Member: methylenetetrahydrofolate dehydrogenase (NADP(+)) (EC 1.5.1.5); methenyltetrahydrofolate cyclohydrolase (EC 3.5.4.9). Genes: folD (SAMN05660282_00181, A0A1I2PSR4)
  (6R)-5,10-methylene-5,6,7,8-tetrahydrofolate + NADP(+) = (6R)-5,10-methenyltetrahydrofolate + NADPH [RHEA:22812]
  (6R)-5,10-methenyltetrahydrofolate + H2O = (6R)-10-formyltetrahydrofolate + H(+) [RHEA:23700]
